UDP-alpha-D-glucuronate biosynthesis in Brasilonema sennae CENA114

Class: Nucleotide-sugar biosynthesis. Proteins placed by automatic annotation (unreviewed entries).

Sub-pathway: UDP-alpha-D-glucuronate from UDP-alpha-D-glucose
Step 1 of 1: UDP-glucose 6-dehydrogenase (EC 1.1.1.22). Genes: DP114_11680 (A0A856MH84)
  UDP-alpha-D-glucose + 2 NAD(+) + H2O = UDP-alpha-D-glucuronate + 2 NADH + 3 H(+) [RHEA:23596]
